Organism: Lupinus albus
Source: MapMan bin assignment (PLAZA 5.0)

Genes assigned to this bin (2):
- Lalb_Chr07g0195691
- Lalb_Chr13g0290371

MapMan bin: RNA processing > RNA surveillance > mRNA deadenylation-dependent decay > mRNA deadenylation > CCR4-NOT complex > scaffold component NOT1
Identifier: 16.4.2.1.2.3
Parent bin: RNA processing > RNA surveillance > mRNA deadenylation-dependent decay > mRNA deadenylation > CCR4-NOT complex
